A KEGG organism pathway
Organism: Deinococcus sp. AJ005 (Prokaryotes > Bacteria > Deinococcota > Deinococcus)
The steps and any description are KEGG's general ones. This genome's genes are matched to them by orthology.

[Reactions]
Daidzin => Daidzein. Daidzin + H2O <=> Daidzein + beta-D-Glucose (R13051, EC 3.2.1.21). Catalysed by beta-glucosidase: DAAJ005_09725, DAAJ005_01695; beta-glucosidase: DAAJ005_09740.
Genistin => Genistein. Genistin + H2O <=> Genistein + beta-D-Glucose (R13052, EC 3.2.1.21). Catalysed by beta-glucosidase: DAAJ005_09725, DAAJ005_01695; beta-glucosidase: DAAJ005_09740.
Isoquercitrin => Quercetin. Isoquercitrin + H2O <=> Quercetin + beta-D-Glucose (R13065, EC 3.2.1.21). Catalysed by beta-glucosidase: DAAJ005_09725, DAAJ005_01695; beta-glucosidase: DAAJ005_09740.
Naringenin 7-O-beta-D-glucoside => Naringenin. Naringenin 7-O-beta-D-glucoside + H2O <=> Naringenin + beta-D-Glucose (R13081, EC 3.2.1.21). Catalysed by beta-glucosidase: DAAJ005_09725, DAAJ005_01695; beta-glucosidase: DAAJ005_09740.

The pathway described above: Degradation of flavonoids - Deinococcus sp. AJ005
KEGG pathway dein00946
Class: Metabolism > Biosynthesis of other secondary metabolites
